# Glycoside Hydrolase family GH130_11

CAZy family.
Mechanism: Inverting e
3D Structure Status: 5-fold β-propeller
Note: Created after Senoura et al. (2011) BBRC 408, 701-706 [PMID: 21539815].

Activities (name, then the residues and bonds around the reacting bond, then the reactant):
EC 2.4.1.-: b-mannoside phosphorylase [bDManp 1,X alcohol aPi
Characterized enzymes:
β-mannoside phosphorylase (Arth_3892), EC 2.4.1.- - Arthrobacter sp. FB24; GenBank ABK05267.1; UniProt A0K1U7